One subsystem of Chlorella_variabilis_iAJ526 (ankueken/Upstream_Algorithm), a genome-scale metabolic model of Chlorella variabilis: 28 reactions and 11 genes.

1. geranylgeranyl diphosphate reductase, EC 1.3.1.83
   Geranylgeranyl diphosphate + 3 H+ + 3 NADPH <=> Phytyl diphosphate + 3 NADP  (chloroplast)
   Genes: CHLNCDRAFT_29491

2. homogentisate phytyltransferase, EC 2.5.1.115
   Homogentisate + Phytyl diphosphate => CO2 + 2-Methyl-6-phytylquinol + PPi  (chloroplast)
   Genes: CHLNCDRAFT_52381

3. 2-methyl-6-phytylquinol methyltransferase, EC 2.1.1.295
   S Adenosyl L methionine + 2-Methyl-6-phytylquinol <=> S Adenosyl homocysteine + 2,3-Dimethyl-5-phytylquinol + H+  (chloroplast)
   Genes: CHLNCDRAFT_140353

4. tocopherol cyclase (gamma), EC 5.5.1.24
   2,3-Dimethyl-5-phytylquinol => gamma-Tocopherol  (chloroplast)
   Genes: CHLNCDRAFT_19624

5. gamma-tocopherol methyltransferase, EC 2.1.1.95
   S Adenosyl L methionine + gamma-Tocopherol => S Adenosyl homocysteine + alpha-Tocopherol + H+  (chloroplast)
   Genes: CHLNCDRAFT_26131

6. tocopherol cyclase (delta), EC 5.5.1.24
   2-Methyl-6-phytylquinol => delta-Tocopherol  (chloroplast)
   Genes: CHLNCDRAFT_19624

7. delta-tocopherol methyltransferase, EC 2.1.1.95
   S Adenosyl L methionine + delta-Tocopherol => S Adenosyl homocysteine + beta-Tocopherol + H+  (chloroplast)
   Genes: CHLNCDRAFT_26131

8. beta-tocopherol methyltransferase
   S Adenosyl L methionine + beta-Tocopherol => S Adenosyl homocysteine + alpha-Tocopherol + H+  (chloroplast)

9. presqualene_diphosphate synthase, EC 2.5.1.103, 2.5.1.21, 2.5.1.96
   2 Farnesyldiphosphate => PPi + Presqualene diphosphate  (cytosol)

10. squalene synthase, EC 1.3.1.96, 2.5.1.21
   Presqualene diphosphate + NADPH + H+ => PPi + Squalene + NADP  (cytosol)

11. squalene monooxygenase, EC 1.14.13.132, 1.14.14.17, 1.14.99.7
   Squalene + NADPH + O2 + H+ <=> (S) Squalene 2,3 epoxide + NADP + H2O  (cytosol)
   Genes: CHLNCDRAFT_137251

12. cycloartenol synthase, EC 5.4.99.8
   (S) Squalene 2,3 epoxide <=> Cycloartenol  (cytosol)
   Genes: CHLNCDRAFT_22200

13. cycloartenol 24_C_methyltransferase, EC 2.1.1.142, 2.1.1.41
   Cycloartenol + S Adenosyl L methionine <=> 24 Methylenecycloartanol + S Adenosyl homocysteine + H+  (cytosol)

14. cycloeucalenol synthase
   24 Methylenecycloartanol + NADPH + 2 O2 + 2 H+ <=> Cycloeucalenol + Formate + NADP + 2 H2O  (cytosol)

15. cycloeucalenol cycloisomerase, EC 5.5.1.9
   Cycloeucalenol <=> Obtusifoliol  (cytosol)
   Genes: CHLNCDRAFT_11379

16. obtusifoliolNADPH_oxygen oxidoreductase 14_methyl cleaving, EC 1.14.13.70
   Obtusifoliol + 3 O2 + 3 NADPH + 2 H+ => 4alpha Methyl 5alpha ergosta 8,14,24(28) trien 3beta ol + Formate + 3 NADP + 4 H2O  (cytosol)
   Genes: CHLNCDRAFT_56217

17. 4alpha_methylzymosterol demethylase
   4alpha Methylzymosterol + NADPH + 2 O2 + 2 H+ <=> Zymosterol + Formate + NADP + 2 H2O  (cytosol)

18. lanosterolNADPH_oxygen oxidoreductase 14_methyl cleaving
   Lanosterol + 3 O2 + 3 NADPH + 2 H+ <=> 4,4 Dimethyl 5alpha cholesta 8,14,24 trien 3beta ol + Formate + 3 NADP + 4 H2O  (cytosol)
   Genes: CHLNCDRAFT_56217

19. 44_dimethyl_5alpha_cholesta_824_dien_3beta_ol_NADP D14_oxidoreductase
   4,4 Dimethyl 5alpha cholesta 8,14,24 trien 3beta ol + NADPH + H+ <=> 4,4 dimethyl 5alpha cholesta 8,24 dien 3beta ol + NADP  (cytosol)

20. 44_dimethyl_5alpha_cholesta_824_dien_3beta_ol monooxygenase
   4,4 dimethyl 5alpha cholesta 8,24 dien 3beta ol + 3 NADPH + 2 H+ + 3 O2 <=> 4alpha Methylzymosterol 4 carboxylate + 3 NADP + 4 H2O  (cytosol)

21. 4alpha_methylzymosterol_4_carboxylate 3_dehydrogenase decarboxylating
   4alpha Methylzymosterol 4 carboxylate + NADP => 3 Keto 4 methylzymosterol + NADPH + CO2  (cytosol)
   Genes: CHLNCDRAFT_29491

22. 4alpha_methylzymosterol reductase
   3 Keto 4 methylzymosterol + NADP + 2 H2O <=> 4alpha Methylzymosterol + NADPH + H+ + O2  (cytosol)

23. delta824_cholestadien_3beta_ol delta7_delta8_isomerase, EC 5.3.3.5
   Zymosterol => 5alpha Cholesta 7,24 dien 3beta ol  (cytosol)
   Genes: CHLNCDRAFT_34496

24. zymosterol reductase, EC 1.3.1.72
   Zymosterol + NADPH + H+ => Zymostenol + NADP  (cytosol)

25. 5alpha_cholest_7_en_3beta_ol delta7_delta8_isomerase, EC 5.3.3.5
   Zymostenol => Lathosterol  (cytosol)
   Genes: CHLNCDRAFT_34496

26. lathosterol NADPH_oxygen 5_oxidoreductase, EC 1.14.21.6
   Lathosterol + NADPH + H+ + O2 => Cholesta 5,7 dien 3beta ol + NADP + 2 H2O  (cytosol)
   Genes: CHLNCDRAFT_37407

27. vitamin D3 synthesis non_enzymatic UV_light requiring
   Cholesta 5,7 dien 3beta ol + photon => Vitamin D3  (cytosol)

28. lanosterol synthase
   (S) Squalene 2,3 epoxide <=> Lanosterol  (cytosol)

Subsystem: Biosynthesis of steroids